One subsystem of EMBL GEMs Anaerocolumna jejuensis DSM 15929, a genome-scale metabolic model of Anaerocolumna jejuensis DSM 15929: 99 reactions and 117 genes.
The model file names no subsystems; reactions are grouped by the subsystem or pathway that their identifiers have in BiGG, VMH, KEGG or MetaCyc, so a group may be only a fragment of its pathway.

1. 5-dehydro-D-gluconate reductase, EC 1.1.1.69
   5-Dehydro-D-gluconate + H+ + NADPH <=> D-Gluconate + NADP+  (cytosol)
   Genes: WP_073279508.1

2. Arbutin 6-phosphate glucohydrolase, EC 3.2.1.86
   Arbutin 6-phosphate + H2O => D-Glucose 6-phosphate + Hydroquinone  (cytosol)
   Genes: WP_073279461.1 or WP_073279520.1 or WP_073279829.1

3. Fructoselysine phosphate deglycase
   Fructoselysine Phosphate + H2O <=> D-Glucose 6-phosphate + L-Lysine  (cytosol)

4. Phosphoglucomutase, EC 5.4.2.5
   D-Glucose 1-phosphate <=> D-Glucose 6-phosphate  (cytosol)
   Genes: WP_073273603.1 or WP_073273988.1 or WP_073275257.1 or WP_073276546.1 or WP_073279232.1

5. Alpha,alpha-trehalose-phosphate synthase (UDP-forming), EC 2.4.1.15
   D-Glucose 6-phosphate + UDPglucose => H+ + Alpha,alpha'-Trehalose 6-phosphate + UDP  (cytosol)

6. Trehalose-6-phosphate hydrolase, EC 3.2.1.93
   H2O + Alpha,alpha'-Trehalose 6-phosphate => D-Glucose 6-phosphate + D-Glucose  (cytosol)
   Genes: WP_073275168.1 or WP_073276596.1

7. Xylose isomerase, EC 5.3.1.5
   D-Glucose <=> D-Fructose  (cytosol)
   Genes: WP_073278803.1

8. Hexokinase (D-fructose:ATP), EC 2.7.1.4
   ATP + D-Fructose => ADP + D-Fructose 6-phosphate + H+  (cytosol)
   Genes: WP_073277698.1 or WP_073280096.1

9. D-fructose 6-phosphate phosphatase
   D-Fructose 6-phosphate + H2O => D-Fructose + Phosphate  (cytosol)
   Genes: WP_073273681.1 or WP_084124734.1

10. Mannose-6-phosphate isomerase, EC 5.3.1.8
   D-Mannose 6-phosphate <=> D-Fructose 6-phosphate  (cytosol)
   Genes: WP_073278383.1 or WP_073279977.1

11. Acetyl-CoA:acetoacetyl-CoA transferase, EC 2.8.3.8
   Acetoacetate + Acetyl-CoA => Acetoacetyl-CoA + Acetate  (cytosol)
   Genes: WP_073278573.1 and WP_073278574.1

12. N-acetylmuramate 6-phosphate hydrolase, EC 4.2.1.126
   N-acetylmuramate 6-phosphate + H2O => N-Acetyl-D-glucosamine 6-phosphate + D-Lactate  (cytosol)
   Genes: WP_073279840.1

13. N-acetylglucosamine-6-phosphate deacetylase, EC 3.5.1.25
   N-Acetyl-D-glucosamine 6-phosphate + H2O => Acetate + D-Glucosamine 6-phosphate  (cytosol)
   Genes: WP_073278296.1 or WP_073279315.1

14. Glucosamine-6-phosphate deaminase, EC 3.5.99.6
   D-Glucosamine 6-phosphate + H2O => D-Fructose 6-phosphate + Ammonium  (cytosol)
   Genes: WP_073278297.1

15. N-acetylmannosamine 6-phosphate epimerase, EC 5.1.3.9
   N-Acetyl-D-mannosamine 6-phosphate <=> N-Acetyl-D-glucosamine 6-phosphate  (cytosol)
   Genes: WP_073280389.1

16. N-Acetylneuraminate lyase, EC 4.1.3.3
   N-Acetylneuraminate => N-Acetyl-D-mannosamine + Pyruvate  (cytosol)
   Genes: WP_073273265.1

17. N-acetyl-D-mannosamine kinase, EC 2.7.1.60
   N-Acetyl-D-mannosamine + ATP => N-Acetyl-D-mannosamine 6-phosphate + ADP + H+  (cytosol)
   Genes: WP_073280080.1

18. Methylisocitrate lyase, EC 4.1.3.30
   Methylisocitrate <=> Pyruvate + Succinate  (cytosol)

19. 3-oxoacid CoA-transferase (Succinyl-CoA: 3-methylbutanoate)
   Succinyl-CoA + 3-Methylbutanoic acid <=> Succinate + Isovaleryl-CoA  (cytosol)
   Genes: WP_073279775.1

20. 4-methyl-2-oxopentaoate dehydrogenase (ferredoxin)
   4-Methyl-2-oxopentanoate + CoA + Ferredoxin (oxidized form 4:2) <=> CO2 + H+ + Isovaleryl-CoA + Ferredoxin (reduced form 4:2)  (cytosol)

21. Pyruvate synthase
   2-Oxobutanoate + CoA + Ferredoxin (oxidized form 4:2) <=> CO2 + H+ + Propanoyl-CoA + Ferredoxin (reduced form 4:2)  (cytosol)

22. 2-methylcitrate synthase, EC 2.3.3.5
   H2O + Oxaloacetate + Propanoyl-CoA => 2-Methylcitrate + CoA + H+  (cytosol)
   Genes: WP_073275344.1

23. Phosphate acetyltransferase, EC 2.3.1.8
   Phosphate + Propanoyl-CoA => CoA + Propanoyl phosphate  (cytosol)
   Genes: WP_073274434.1

24. Propionate kinase, EC 2.7.2.15
   ADP + Propanoyl phosphate <=> ATP + Propionate (n-C3:0)  (cytosol)
   Genes: WP_073274432.1

25. Acetate-CoA ligase (ADP-forming), EC 6.2.1.13
   ATP + CoA + Propionate (n-C3:0) => ADP + Phosphate + Propanoyl-CoA  (cytosol)

26. Alcohol dehydrogenase (butanol), EC 1.1.1, 1.1.1.-
   NAD+ + Butanol <=> Butanal + H+ + NADH  (cytosol)
   Genes: WP_073279774.1

27. Allantoate amidohydrolase, EC 3.5.3.9
   Allantoate + 2 H+ + 2 H2O => CO2 + 2 Ammonium + (-)-Ureidoglycolate  (cytosol)

28. L-fucose isomerase, EC 5.3.1.3
   D Arabinose <=> D-Ribulose  (cytosol)
   Genes: WP_073272091.1 or WP_073274237.1

29. L-arabinose isomerase, EC 5.3.1.4
   L-Arabinose <=> L-Ribulose  (cytosol)
   Genes: WP_073275608.1

30. L-ribulokinase (L-ribulose), EC 2.7.1.16
   ATP + L-Ribulose => ADP + H+ + L-Ribulose 5-phosphate  (cytosol)
   Genes: WP_073275612.1

31. L-ribulose-phosphate 4-epimerase, EC 5.1.3.4
   L-Ribulose 5-phosphate <=> D-Xylulose 5-phosphate  (cytosol)
   Genes: WP_073275610.1

32. 6-phospho-beta-glucosidase
   H2O + 6pgg c => D-Glucose 6-phosphate + D-Glucose  (cytosol)
   Genes: WP_073279461.1 or WP_073279829.1 or WP_073280285.1

33. Acetyl-CoA:butyrate-CoA transferase, EC 2.8.3.8
   Acetyl-CoA + Butyrate (n-C4:0) => Acetate + Butanoyl-CoA  (cytosol)
   Genes: WP_073278573.1 and WP_073278574.1

34. 3,5-cyclic-nucleotide phosphodiesterase
   H2O + Cyclic diguanosine monophosphate => H+ + 5-Phosphoguanylyl(3->5)guanosine  (cytosol)
   Genes: WP_073272650.1 or WP_073272658.1 or WP_073273191.1 or WP_073275835.1 or WP_073275849.1 or WP_073276013.1 or WP_073277001.1 or WP_073277104.1 or WP_073278475.1 or WP_073278746.1 or WP_073280277.1 or WP_084124110.1

35. Cytidine hydrolase, EC 3.2.2.8
   Cytidine + H2O => Cytosine + D-Ribose  (cytosol)
   Genes: WP_073277708.1

36. Ribokinase, EC 2.7.1.15
   ATP + D-Ribose => ADP + H+ + Alpha-D-Ribose 5-phosphate  (cytosol)
   Genes: WP_073277706.1

37. Phosphopentomutase, EC 5.4.2, 5.4.2.2, 5.4.2.7
   Alpha-D-Ribose 1-phosphate <=> Alpha-D-Ribose 5-phosphate  (cytosol)
   Genes: WP_073276546.1

38. Ribose 5-phosphate phosphatase
   H2O + Alpha-D-Ribose 5-phosphate => Phosphate + D-Ribose  (cytosol)
   Genes: WP_073273681.1 or WP_084124734.1

39. Diacetylchitobiose-6-phosphate hydrolase
   Diacetylchitobiose-6-phosphate + H2O => N-Acetyl-D-glucosamine + N-Acetyl-D-glucosamine 6-phosphate  (cytosol)
   Genes: WP_073280285.1

40. Deoxyribokinase, EC 2.7.1.15
   ATP + Deoxyribose => 2-Deoxy-D-ribose 5-phosphate + ADP + H+  (cytosol)
   Genes: WP_073277706.1

41. Deoxyribose-phosphate aldolase, EC 4.1.2.4
   2-Deoxy-D-ribose 5-phosphate => Acetaldehyde + Glyceraldehyde 3-phosphate  (cytosol)
   Genes: WP_073279967.1

42. Aldehyde dehydrogenase (acetaldehyde, NAD), EC 1.2.1.5
   Acetaldehyde + H2O + NAD+ => Acetate + 2 H+ + NADH  (cytosol)
   Genes: WP_073276509.1 or WP_084123886.1

43. Tagatose-bisphosphate aldolase, EC 4.1.2.40
   D-Tagatose 1,6-biphosphate <=> Dihydroxyacetone phosphate + Glyceraldehyde 3-phosphate  (cytosol)

44. Alkaline phosphatase, EC 3.1.3.2
   Dihydroxyacetone phosphate + H2O => Dihydroxyacetone + Phosphate  (cytosol)
   Genes: WP_073272960.1

45. Dihydroxyacetone phosphotransferase, EC 2.7.1.121
   Dihydroxyacetone + Phosphoenolpyruvate => Dihydroxyacetone phosphate + Pyruvate  (cytosol)

46. L-fuculose 1-phosphate aldolase, EC 4.1.2.17
   L-Fuculose 1-phosphate <=> Dihydroxyacetone phosphate + L-Lactaldehyde  (cytosol)
   Genes: WP_073279350.1

47. Glycerol-3-phosphate dehydrogenase (NADP), EC 1.1.1.94
   Glycerol 3-phosphate + NADP+ <=> Dihydroxyacetone phosphate + H+ + NADPH  (cytosol)
   Genes: WP_073272947.1 or WP_073276660.1

48. Rhamnulose-1-phosphate aldolase, EC 4.1.2.19
   L-Rhamnulose 1-phosphate <=> Dihydroxyacetone phosphate + L-Lactaldehyde  (cytosol)
   Genes: WP_073272824.1

49. Lactaldehyde dehydrogenase, EC 1.2.1.22
   H2O + L-Lactaldehyde + NAD+ => 2 H+ + L-Lactate + NADH  (cytosol)
   Genes: WP_073279774.1

50. Lacaldehyde reductase (S-propane-1,2-diol forming), EC 1.1.1.77
   H+ + L-Lactaldehyde + NADH <=> (S)-Propane-1,2-diol + NAD+  (cytosol)
   Genes: WP_073276509.1 or WP_073279870.1

51. L-fucose isomerase, EC 5.3.1.3
   L-Fucose <=> L-fuculose  (cytosol)
   Genes: WP_073274237.1

52. L-fuculokinase, EC 2.7.1.51
   ATP + L-fuculose => ADP + L-Fuculose 1-phosphate + H+  (cytosol)

53. Beta-fructofuranosidase, EC 3.2.1.26
   H2O + Sucrose 6-phosphate => D-Fructose + D-Glucose 6-phosphate  (cytosol)
   Genes: WP_073276370.1 or WP_073280097.1

54. Fructose-1-phosphate kinase, EC 2.7.1.56
   ATP + D-Fructose 1-phosphate => ADP + D-Fructose 1,6-bisphosphate + H+  (cytosol)
   Genes: WP_073275378.1

55. Fructoselysine 3-epimerase
   Psicoselysine <=> Fructoselysine  (cytosol)

56. Fructoselysine Kinase
   ATP + Fructoselysine => ADP + Fructoselysine Phosphate + H+  (cytosol)
   Genes: WP_073276429.1

57. A-galactosidase (melibiose), EC 3.2.1.22
   H2O + Melibiose => D-Galactose + D-Glucose  (cytosol)
   Genes: WP_073277195.1 or WP_073277795.1 or WP_073279781.1 or WP_073280504.1

58. Galactokinase, EC 2.7.1.6
   ATP + D-Galactose <=> ADP + Alpha-D-Galactose 1-phosphate + H+  (cytosol)
   Genes: WP_073278320.1 or WP_073280199.1

59. Glucuronate isomerase (D-glucuronate), EC 5.3.1.12
   D-Glucuronate <=> D-Fructuronate  (cytosol)
   Genes: WP_073274360.1

60. Mannonate oxidoreductase, EC 1.1.1.57
   D-Mannonate + NAD+ <=> D-Fructuronate + H+ + NADH  (cytosol)
   Genes: WP_073272130.1

61. Glucuronate isomerase (D-galacturonate), EC 5.3.1.12
   D-Galacturonate <=> D-Tagaturonate  (cytosol)
   Genes: WP_073274360.1

62. Hydroxypyruvate isomerase, EC 5.3.1.22
   Hydroxypyruvate <=> 2-Hydroxy-3-oxopropanoate  (cytosol)

63. Tartronate semialdehyde reductase, EC 1.1.1.60
   2-Hydroxy-3-oxopropanoate + H+ + NADH <=> (R)-Glycerate + NAD+  (cytosol)

64. Hydroxypyruvate reductase (NADH), EC 1.1.1.81
   H+ + Hydroxypyruvate + NADH => (R)-Glycerate + NAD+  (cytosol)
   Genes: WP_073273771.1 or WP_073275356.1 or WP_073279534.1 or WP_073280556.1

65. Acetyl-CoA:hexanoate-CoA transferase, EC 2.8.3.8
   Acetyl-CoA + Hexanoate (n-C6:0) => Acetate + Hexanoyl-CoA (n-C6:0CoA)  (cytosol)
   Genes: WP_073278573.1 and WP_073278574.1

66. Ketoinositol reductase
   Myo-Inositol + NADP+ <=> H+ + NADPH + 2-Inosose  (cytosol)
   Genes: WP_073280229.1

67. B-galactosidase, EC 3.2.1.23
   H2O + Lactose => D-Galactose + D-Glucose  (cytosol)
   Genes: WP_073273506.1 or WP_073273775.1 or WP_073274993.1 or WP_073275447.1 or WP_073277299.1 or WP_084124098.1

68. B-galactosidase, EC 3.2.1.23
   H2O + Lactose => D-Galactose + D-Glucose  (periplasm)
   Genes: WP_084124098.1 or WP_084124203.1

69. Methylmalonyl-CoA decarboxylase, EC 4.1.1.9
   H+ + (S)-Methylmalonyl-CoA => CO2 + Propanoyl-CoA  (cytosol)

70. D-mannonate hydrolyase, EC 4.2.1.8
   D-Mannonate => 2-Dehydro-3-deoxy-D-gluconate + H2O  (cytosol)
   Genes: WP_073272127.1 or WP_084123976.1

71. 2-dehydro-3-deoxygluconokinase, EC 2.7.1.45
   2-Dehydro-3-deoxy-D-gluconate + ATP => 2-Dehydro-3-deoxy-D-gluconate 6-phosphate + ADP + H+  (cytosol)
   Genes: WP_073272302.1

72. Maltose trehalose isomerase, EC 5.4.99.16
   Trehalose <=> Maltose  (cytosol)
   Genes: WP_073275068.1

73. Amylomaltase (maltotriose), EC 2.4.1.25
   Maltose + Maltotriose => D-Glucose + Maltotetraose  (cytosol)
   Genes: WP_073278688.1

74. Amylomaltase (maltotetraose), EC 2.4.1.25
   Maltose + Maltotetraose => D-Glucose + Maltopentaose  (cytosol)
   Genes: WP_073278688.1

75. Amylomaltase (maltopentaose), EC 2.4.1.25
   Maltose + Maltopentaose => D-Glucose + Maltohexaose  (cytosol)
   Genes: WP_073278688.1

76. Amylomaltase (maltohexaose), EC 2.4.1.25
   Maltose + Maltohexaose => D-Glucose + Maltoheptaose  (cytosol)
   Genes: WP_073278688.1

77. Maltodextrin glucosidase (maltoheptaose), EC 3.2.1.20
   H2O + Maltoheptaose => D-Glucose + Maltohexaose  (cytosol)
   Genes: WP_073276596.1 or WP_073277795.1 or WP_073280130.1 or WP_073280504.1

78. Maltodextrin glucosidase (maltohexaose), EC 3.2.1.20
   H2O + Maltohexaose => D-Glucose + Maltopentaose  (cytosol)
   Genes: WP_073276596.1 or WP_073277795.1 or WP_073280130.1 or WP_073280504.1

79. Maltodextrin glucosidase (maltopentaose), EC 3.2.1.74
   H2O + Maltopentaose => D-Glucose + Maltotetraose  (cytosol)
   Genes: WP_073276596.1 or WP_073277795.1 or WP_073280130.1 or WP_073280504.1

80. Maltodextrin glucosidase (maltotetraose)
   H2O + Maltotetraose => D-Glucose + Maltotriose  (cytosol)
   Genes: WP_073276596.1 or WP_073277795.1 or WP_073280130.1 or WP_073280504.1

81. Maltodextrin glucosidase (maltotriose), EC 3.2.1.20
   H2O + Maltotriose => D-Glucose + Maltose  (cytosol)
   Genes: WP_073276596.1 or WP_073277795.1 or WP_073280130.1 or WP_073280504.1

82. 2-Oxobutanoate formate lyase, EC 2.3.1.54
   2-Oxobutanoate + CoA => Formate + Propanoyl-CoA  (cytosol)
   Genes: WP_073273661.1 or (WP_073273661.1 and WP_073273663.1) or (WP_073279362.1 and WP_073279422.1)

83. Phosphofructokinase, EC 2.7.1.56
   ATP + D-Tagatose 6-phosphate => ADP + H+ + D-Tagatose 1,6-biphosphate  (cytosol)
   Genes: WP_073275966.1 or WP_073280044.1

84. Phosphoglycolate phosphatase, EC 3.1.3.18
   2-Phosphoglycolate + H2O => Glycolate + Phosphate  (cytosol)
   Genes: WP_073272326.1 or WP_073273988.1 or WP_073276864.1 or WP_073277878.1 or WP_084124034.1

85. Phosphomannomutase, EC 5.4.2.8
   D-Mannose 1-phosphate <=> D-Mannose 6-phosphate  (cytosol)
   Genes: WP_073276546.1 or WP_073278597.1 or WP_073279977.1

86. Mannose 6-phosphate phosphatase
   H2O + D-Mannose 6-phosphate => D-Mannose + Phosphate  (cytosol)
   Genes: WP_073273681.1 or WP_084124734.1

87. Hexokinase (D-mannose:ATP), EC 2.7.1.7
   ATP + D-Mannose => ADP + H+ + D-Mannose 6-phosphate  (cytosol)

88. L-rhamnose isomerase, EC 5.3.1.14
   L-Rhamnose <=> L-Rhamnulose  (cytosol)
   Genes: WP_073279349.1

89. Rhamnulokinase, EC 2.7.1.5
   ATP + L-Rhamnulose => ADP + H+ + L-Rhamnulose 1-phosphate  (cytosol)
   Genes: WP_073274236.1 or WP_073279348.1

90. Sucrose hydrolyzing enzyme, EC 3.2.1.48
   H2O + Sucrose => D-Fructose + D-Glucose  (cytosol)
   Genes: WP_073276370.1 or WP_073276596.1 or WP_073280097.1

91. UDPglucose 4-epimerase, EC 5.1.3.2
   UDPglucose <=> UDPgalactose  (cytosol)
   Genes: WP_073277404.1 or WP_073277474.1 or WP_073278321.1 or WP_073279404.1 or WP_073279944.1 or WP_073280167.1 or WP_073280463.1 or WP_073280596.1

92. Uridine hydrolase, EC 3.2.2.3
   H2O + Uridine => D-Ribose + Uracil  (cytosol)
   Genes: WP_073277708.1

93. Xylose isomerase, EC 5.3.1.5
   D-Xylose <=> D-Xylulose  (cytosol)
   Genes: WP_073278803.1

94. Xylulokinase, EC 2.7.1.17
   ATP + D-Xylulose => ADP + H+ + D-Xylulose 5-phosphate  (cytosol)
   Genes: WP_073278804.1

95. L-xylulokinase, EC 2.7.1.53
   ATP + L-Xylulose => ADP + H+ + L-Xylulose 5-phosphate  (cytosol)

96. L-xylulose 5-phosphate 3-epimerase, EC 5.1.3.22
   L-Xylulose 5-phosphate => L-Ribulose 5-phosphate  (cytosol)
   Genes: WP_073275610.1

97. Glycerol-3-phosphatase, EC 3.1.3.21
   Glycerol 3-phosphate + H2O => Glycerol + Phosphate  (cytosol)
   Genes: WP_073273681.1 or WP_084124734.1

98. Glycerol dehydrogenase, EC 1.1.1.6
   Glycerol + NAD+ => Dihydroxyacetone + H+ + NADH  (cytosol)
   Genes: WP_073278048.1

99. Glycerol kinase, EC 2.7.1.30
   ATP + Glycerol => ADP + Glycerol 3-phosphate + H+  (cytosol)
   Genes: WP_073276600.1 or WP_073277135.1

Subsystem: Alternate Carbon Metabolism